Propanoate metabolism in Ciona intestinalis
Subsystem of Path2Models BMID000000140496, a genome-scale metabolic model of Ciona intestinalis. It holds 19 reactions and 18 genes.
The model assigns no subsystems; reactions are grouped by the KEGG pathway of their KEGG reaction, so a group may be only a fragment of its pathway. Arrows are two-way because the pipeline did not curate directions.

1. Acetyl-CoA:acetyl-CoA C-acetyltransferase (MNXR341_i), EC 2.3.1.16, 2.3.1.9
   CoA + acetoacetyl-CoA(4-) ⇌ 2 acetyl-CoA(4-)  (intracellular)
   Genes: LOC100177845

2. malonyl-CoA carboxy-lyase (acetyl-CoA-forming) (MNXR3439_i), EC 4.1.1.9
   H(+) + malonyl-CoA(5-) ⇌ CO(2) + acetyl-CoA(4-)  (intracellular)
   Genes: LOC100184837

3. 3-Oxopropanoate:NAD+ oxidoreductase (decarboxylating, CoA-acetylating) (MNXR3607_i), EC 1.2.1.-, 1.2.1.18, 1.2.1.27
   CoA + 3-oxopropanoate + NAD(+) ⇌ NADH(2-) + CO(2) + acetyl-CoA(4-)  (intracellular)
   Genes: LOC100181655

4. 3-Oxopropanoate:NADP+ oxidoreductase (decarboxylating, CoA-acetylating) (MNXR5704_i), EC 1.2.1.-, 1.2.1.18
   CO(2) + acetyl-CoA(4-) + NADPH ⇌ CoA + 3-oxopropanoate + NADP(+)  (intracellular)
   Genes: LOC100181655

5. beta-alanine:2-oxoglutarate aminotransferase (MNXR32735_i), EC 2.6.1.19, 2.6.1.55
   3-oxopropanoate + L-glutamate ⇌ beta-alanine zwitterion + 2-oxoglutarate  (intracellular)
   Genes: LOC100177324

6. L-Alanine:3-oxopropanoate aminotransferase (MNXR738_i), EC 2.6.1.18
   3-oxopropanoate + L-alanine zwitterion ⇌ beta-alanine zwitterion + pyruvate  (intracellular)
   Genes: LOC100177324

7. 3-oxopropanoate:NADP+ oxidoreductase (CoA-malonylating) (MNXR8994_i), EC 1.2.1.-, 1.2.1.18, 1.2.1.75
   H(+) + malonyl-CoA(5-) + NADPH ⇌ CoA + 3-oxopropanoate + NADP(+)  (intracellular)
   Genes: LOC100181655

8. (S)-Methylmalonate semialdehyde:NAD+ oxidoreductase (CoA-propanoylating) (MNXR3609_i), EC 1.2.1.27
   CoA + NAD(+) + (S)-methylmalonate semialdehyde ⇌ NADH(2-) + CO(2) + propionyl-CoA(4-)  (intracellular)
   Genes: LOC100181655

9. 3-Oxopropanoate:NAD+ oxidoreductase (decarboxylating, CoA-acetylating) (MNXR15324_i), EC 1.2.1.18
   H(+) + NADH(2-) + (R)-methylmalonyl-CoA(5-) ⇌ CoA + NAD(+) + (S)-methylmalonate semialdehyde  (intracellular)
   Genes: LOC100181655

10. 2-Hydroxybutyrate:NAD+ oxidoreductase (MNXR96_i), EC 1.1.1.27
   H(+) + NADH(2-) + 2-oxobutanoate ⇌ 2-hydroxybutyrate + NAD(+)  (intracellular)
   Genes: LOC100174998

11. Propanoyl-CoA:carbon-dioxide ligase (ADP-forming) (MNXR4384_i), EC 6.4.1.3
   H(+) + (S)-methylmalonyl-CoA(5-) + ADP + phosphate ⇌ ATP + bicarbonate + propionyl-CoA(4-)  (intracellular)
   Genes: LOC100177738 or LOC100177936

12. Propionyladenylate:CoA propionyltransferase (MNXR5630_i), EC 6.2.1.1, 6.2.1.17
   H(+) + AMP + propionyl-CoA(4-) ⇌ CoA + propanoyl-AMP(1-)  (intracellular)
   Genes: LOC100176154 or LOC100179555

13. ATP:propanoate adenylyltransferase (MNXR5887_i), EC 2.8.3.1, 6.2.1.1, 6.2.1.17
   H(+) + ATP + propionate ⇌ diphosphate(3-) + propanoyl-AMP(1-)  (intracellular)
   Genes: LOC100176154 or LOC100179555

14. 3-Hydroxypropionyl-CoA hydro-lyase (MNXR4458_i), EC 4.2.1.116, 4.2.1.17
   H2O + acryloyl-CoA(4-) ⇌ 3-hydroxypropanoyl-CoA(4-)  (intracellular)
   Genes: LOC100181980 or LOC100182913 or LOC100186995

15. R03158 (MNXR160_i), EC 3.1.2.4
   H(+) + CoA + 3-hydroxypropanoate ⇌ 3-hydroxypropanoyl-CoA(4-) + H2O  (intracellular)
   Genes: LOC100177147

16. Succinate:CoA ligase (ADP-forming) (MNXR4958_i), EC 6.2.1.4, 6.2.1.5
   ADP + phosphate + succinyl-CoA(5-) ⇌ CoA + succinate(2-) + ATP  (intracellular)
   Genes: LOC100175858 or LOC100180260 or LOC100184967

17. Succinate:CoA ligase (GDP-forming) (MNXR55927_i), EC 6.2.1.4
   H(+) + CoA + succinate(2-) + GTP ⇌ GDP(2-) + phosphate + succinyl-CoA(5-)  (intracellular)
   Genes: LOC100175858 or LOC100180260 or LOC100184967

18. (R)-Methylmalonyl-CoA CoA-carbonylmutase (MNXR3604_i), EC 5.4.99.2
   succinyl-CoA(5-) ⇌ (R)-methylmalonyl-CoA(5-)  (intracellular)
   Genes: LOC100184488

19. Methylmalonyl-CoA epimerase (MNXR3601_i), EC 5.1.99.1
   (R)-methylmalonyl-CoA(5-) ⇌ (S)-methylmalonyl-CoA(5-)  (intracellular)
   Genes: LOC100179335